Steroid metabolism in Haemonchus contortus
Subsystem of Haecon_GEMv08 (haecon-GEM), a genome-scale metabolic model of Haemonchus contortus. It holds 58 reactions and 31 genes.

1. Cholesterol-sulfate sulfohydrolase (MAR01920)
   cholesterol-sulfate + H2O => cholesterol + H+ + sulfate  (cytosol)
   Genes: V3C99_011419 or V3C99_014604 or V3C99_014609
   Evidence: PMID 1606923, 10049998

2. MAR01924
   cholesterol + STAR => cholesterol-STAR  (cytosol)
   Genes: V3C99_000085 or V3C99_001743 or V3C99_005284 or V3C99_015144
   Evidence: PMID 15897605

3. Cholesterol:oxygen oxidoreductase (side-chain-cleaving) (MAR01932)
   cholesterol + 2 H+ + O2 + 2 reduced adrenal ferredoxin => H2O + 2 oxidized adrenal ferredoxin + 20-hydroxycholesterol  (cytosol)
   Genes: V3C99_012602

4. 20alpha-Hydroxycholesterol:oxygen oxidoreductase (side-chain-cleaving) (MAR01935)
   2 H+ + O2 + 2 reduced adrenal ferredoxin + 20-hydroxycholesterol => H2O + 2 oxidized adrenal ferredoxin + 20alpha,22beta dihydroxycholesterol  (cytosol)
   Genes: V3C99_012602

5. MAR01926
   cholesterol-STAR => cholesterol + STAR  (mitochondria)
   Evidence: PMID 16973755

6. MAR01927
   cholesterol + H+ + NADPH + O2 => 22beta-hydroxycholesterol + H2O + NADP+  (mitochondria)
   Genes: V3C99_013139 or V3C99_015041 or V3C99_015153 or V3C99_015162
   Evidence: PMID 9578606, 3024157

7. 22beta-Hydroxycholesterol:oxygen oxidoreductase (side-chain-cleaving) (MAR01928)
   22beta-hydroxycholesterol + H+ + NADPH + O2 => H2O + NADP+ + 20alpha,22beta dihydroxycholesterol  (mitochondria)
   Genes: V3C99_012602
   Evidence: PMID 3024157, 9578606

8. 20alpha,22beta-Dihydroxycholesterol,ferredoxin:oxygen oxidoreductase (side-chain-cleaving) (MAR01929)
   H+ + NADPH + O2 + 20alpha,22beta dihydroxycholesterol => 2 H2O + isocaproic-aldehyde + NADP+ + pregnenolone  (mitochondria)
   Genes: V3C99_012602
   Evidence: PMID 9578606, 3024157

9. MAR07935
   cholesterol + H+ + NADPH + 2 O2 => 2 H2O + isocaproic-aldehyde + NADP+ + pregnenolone  (mitochondria)
   Genes: V3C99_012602

10. UDPglucuronate beta-D-glucuronosyltransferase(acceptor-unspecific) (MAR04766)
   bilirubin + 2 UDP-glucuronate => bilirubin-bisglucuronoside + 2 UDP  (endoplasmic reticulum)
   Genes: V3C99_007209 or V3C99_007211 or V3C99_007213 or V3C99_007214 or V3C99_007216 or V3C99_007540
   Evidence: PMID 10575553, 12920162, 16399341

11. MAR07940
   4-androstene-3,17-dione + NADPH + 2 O2 => estrone + formate + 2 H2O + NADP+  (endoplasmic reticulum)
   Genes: V3C99_014759 or V3C99_014761 or V3C99_015041 or V3C99_015153

12. UDPglucuronate beta-D-glucuronosyltransferase(acceptor-unspecific) (MAR07962)
   estrone + UDP-glucuronate => estrone-glucuronide + UDP  (endoplasmic reticulum)
   Genes: V3C99_007540

13. Estradiol-17beta:NAD+ 17-oxidoreductase (MAR07968)
   estrone + H+ + NADH => estradiol-17beta + NAD+  (endoplasmic reticulum)
   Genes: V3C99_001435 or V3C99_015840 or V3C99_016856 or V3C99_019223

14. UDPglucuronate beta-D-glucuronosyltransferase(acceptor-unspecific) (MAR07648)
   estradiol-17beta + UDP-glucuronate => estradiol-17beta 3-glucuronide + UDP  (endoplasmic reticulum)
   Genes: V3C99_007209 or V3C99_007211 or V3C99_007213 or V3C99_007214 or V3C99_007216 or V3C99_007540

15. ESTRr (MAR11368)
   estradiol-17beta + H+ + NADPH + O2 => estriol + H2O + NADP+  (endoplasmic reticulum)

16. UDPglucuronate beta-D-glucuronosyltransferase(acceptor-unspecific) (MAR07984)
   estriol + UDP-glucuronate => 16-glucuronide-estriol + UDP  (endoplasmic reticulum)
   Genes: V3C99_007540

17. 17-beta-estradiol 17-dehydrogenase (MAR02041)
   estrone + H+ + NADPH => estradiol-17beta + NADP+  (endoplasmic reticulum)
   Genes: V3C99_001435 or V3C99_015840 or V3C99_016856 or V3C99_019223
   Evidence: PMID 19027824

18. Estrone 3-sulfate sulfohydrolase (MAR07945)
   estrone 3-sulfate + H2O => estrone + H+ + sulfate  (endoplasmic reticulum)
   Genes: V3C99_011419 or V3C99_014604 or V3C99_014609

19. Steryl-Sulfatase (MAR02743)
   H2O + 17alpha-hydroxypregnenolone sulfate <=> 17alpha-hydroxypregnenolone + H+ + sulfate  (endoplasmic reticulum)
   Genes: V3C99_011419 or V3C99_014604 or V3C99_014609
   Evidence: PMID 10049998, 1606923

20. Pregnenolone-sulfate sulfohydrolase (MAR07948)
   H2O + pregnenolone sulfate => H+ + pregnenolone + sulfate  (endoplasmic reticulum)
   Genes: V3C99_011419 or V3C99_014604 or V3C99_014609

21. Cholesterol-sulfate sulfohydrolase (MAR07950)
   cholesterol-sulfate + H2O => cholesterol + H+ + sulfate  (endoplasmic reticulum)
   Genes: V3C99_011419 or V3C99_014604 or V3C99_014609

22. 3beta-Hydroxyandrost-5-en-17-one 3-sulfate sulfohydrolase (MAR07952)
   dehydroepiandrosterone sulfate + H2O => dehydroepiandrosterone + H+ + sulfate  (endoplasmic reticulum)
   Genes: V3C99_011419 or V3C99_014604 or V3C99_014609

23. testosterone:NAD+ 17-oxidoreductase (MAR07955)
   4-androstene-3,17-dione + H+ + NADH => NAD+ + testosterone  (endoplasmic reticulum)
   Genes: V3C99_015840 or V3C99_016856 or V3C99_019223

24. MAR07941
   NADPH + 2 O2 + testosterone => estradiol-17beta + formate + 2 H2O + NADP+  (endoplasmic reticulum)
   Genes: V3C99_014759 or V3C99_014761 or V3C99_015041 or V3C99_015153

25. MAR07957
   H+ + NADPH + O2 + testosterone => 19-hydroxytestosterone + H2O + NADP+  (endoplasmic reticulum)
   Genes: V3C99_014759 or V3C99_014761 or V3C99_015041 or V3C99_015153

26. MAR07958
   H+ + NADPH + O2 + testosterone => 6beta-hydroxytestosterone + H2O + NADP+  (endoplasmic reticulum)
   Genes: V3C99_014759 or V3C99_014761

27. 17beta-hydroxysteroid UDP-glucuronosyltransferase (MAR07959)
   testosterone + UDP-glucuronate => testosterone glucuronide + UDP  (endoplasmic reticulum)
   Genes: V3C99_007540

28. UDPglucuronate beta-D-glucuronosyltransferase(acceptor-unspecific) (MAR07965)
   androsterone + UDP-glucuronate => androsterone-glucuronide + UDP  (endoplasmic reticulum)
   Genes: V3C99_007540

29. MAR07974
   5-alpha-dihydrotestosterone + PAPS => 5alpha-dihydrotestosterone-sulfate + H+ + PAP  (cytosol)
   Genes: V3C99_016452

30. MAR07978
   PAPS + testosterone => H+ + PAP + testosterone sulfate  (cytosol)
   Genes: V3C99_016452

31. UDPglucuronate beta-D-glucuronosyltransferase(acceptor-unspecific) (MAR07980)
   etiocholanolone + UDP-glucuronate => etiocholan-3alpha-ol-17-one 3-glucuronide + UDP  (endoplasmic reticulum)
   Genes: V3C99_007540

32. MAR07987
   5-alpha-dihydrotestosterone + UDP-glucuronate => 5alpha-dihydrotestosterone-glucuronide + UDP  (endoplasmic reticulum)
   Genes: V3C99_007540

33. UDP-Glucuronosyltransferase 1-10 Precursor, Microsomal (MAR01820)
   bilirubin + UDP-glucuronate <=> bilirubin-monoglucuronoside + UDP  (endoplasmic reticulum)
   Genes: V3C99_007540
   Evidence: PMID 7945246

34. Steryl-Sulfatase (MAR02725)
   H2O + 17alpha-hydroxypregnenolone sulfate <=> H+ + sulfate + 17alpha-hydroxypregnenolone  (Golgi apparatus)
   Genes: V3C99_011419 or V3C99_014604 or V3C99_014609
   Evidence: PMID 10049998, 1606923

35. Steryl-Sulfatase (MAR02747)
   H2O + cholesterol-sulfate <=> cholesterol + H+ + sulfate  (Golgi apparatus)
   Genes: V3C99_011419 or V3C99_014604 or V3C99_014609
   Evidence: PMID 10049998, 1606923

36. Steryl-Sulfatase (MAR02756)
   H2O + pregnenolone sulfate <=> H+ + sulfate + pregnenolone  (Golgi apparatus)
   Genes: V3C99_011419 or V3C99_014604 or V3C99_014609
   Evidence: PMID 10049998, 1606923

37. Steryl-Sulfatase (MAR02728)
   H2O + 17alpha-hydroxypregnenolone sulfate <=> H+ + sulfate + 17alpha-hydroxypregnenolone  (lysosome)
   Genes: V3C99_011419 or V3C99_014604 or V3C99_014609
   Evidence: PMID 10049998, 1606923

38. Steryl-Sulfatase (MAR02749)
   H2O + cholesterol-sulfate <=> cholesterol + H+ + sulfate  (lysosome)
   Genes: V3C99_011419 or V3C99_014604 or V3C99_014609
   Evidence: PMID 10049998, 1606923

39. Steryl-Sulfatase (MAR02763)
   H2O + pregnenolone sulfate <=> H+ + sulfate + pregnenolone  (lysosome)
   Genes: V3C99_011419 or V3C99_014604 or V3C99_014609
   Evidence: PMID 10049998, 1606923

40. ESTR2r (MAR11369)
   16alpha-hydroxyestrone + H+ + NADH => estriol + NAD+  (endoplasmic reticulum)

41. 5alpha-pregnan-20alpha-ol-3-one:NADP+ 20-oxidoreductase (MAR10071)
   NADP+ + 5alpha-Pregnan-20alpha-ol-3-one => 5alpha-pregnane-3,20-dione + H+ + NADPH  (cytosol)
   Genes: V3C99_000626
   Evidence: PMID 6935192

42. 5alpha-pregnane-3,20-dione:NADP+ delta4-oxidoreductase (MAR02002)
   5alpha-pregnane-3,20-dione + NADP+ <=> H+ + NADPH + progesterone  (cytosol)
   Genes: V3C99_003103 or V3C99_016023

43. 20alpha-Hydroxy-4-pregnen-3-one:NADP+ 20-oxidoreductase (MAR07976)
   H+ + NADPH + progesterone => 20alpha-hydroxy-4-pregnen-3-one + NADP+  (cytosol)
   Genes: V3C99_000626

44. 20alpha-Hydroxy-4-pregnen-3-one:NAD+ 20-oxidoreductase (MAR10066)
   20alpha-hydroxy-4-pregnen-3-one + NAD+ => H+ + NADH + progesterone  (cytosol)
   Genes: V3C99_000626
   Evidence: PMID 11013348, 6935192, 10557352, 8172618

45. progesterone,reduced ferredoxin:oxygen oxidoreductase (11-hydroxylating) (MAR01993)
   H+ + NADPH + O2 + progesterone => H2O + NADP+ + 11beta-hydroxyprogesterone  (cytosol)
   Genes: V3C99_012602

46. 3alpha-hydroxy-5alpha-pregnan-20-one:NADP+ 3-oxidoreductase (A-specific) (MAR02003)
   allopregnanolone + NADP+ <=> 5alpha-pregnane-3,20-dione + H+ + NADPH  (cytosol)
   Genes: V3C99_000626

47. MAR02004
   5alpha-pregnane-3,20-dione + H+ + NADH <=> allopregnanolone + NAD+  (cytosol)
   Genes: V3C99_000626
   Evidence: PMID 12416991

48. 17alpha,20alpha-Dihydroxypregn-4-en-3-one:NADP+ 20-oxidoreductase (MAR10072)
   NADP+ + 17alpha,20alpha-Dihydroxypregn-4-en-3-one => 17alpha-hydroxyprogesterone + H+ + NADPH  (cytosol)
   Genes: V3C99_000626
   Evidence: PMID 6935192

49. steroid,reduced-adrenal-ferredoxin:oxygen oxidoreductase (11-hydroxylating) (MAR01989)
   17alpha-hydroxyprogesterone + H+ + NADPH + O2 => H2O + NADP+ + 21-deoxycortisol  (cytosol)
   Genes: V3C99_012602

50. 17alpha,20alpha-Dihydroxycholesterol:oxygen oxidoreductase (side-chain-cleaving) (MAR01934)
   4 H+ + 2 O2 + 17alpha,20alpha-dihydroxycholesterol + 4 reduced adrenal ferredoxin => 17alpha-hydroxypregnenolone + 3 H2O + isocaproic-aldehyde + 4 oxidized adrenal ferredoxin  (cytosol)
   Genes: V3C99_012602

51. MAR01931
   H+ + isocaproic-aldehyde + NADPH => 4-methylpentan-1-ol + NADP+  (cytosol)
   Genes: V3C99_000626
   Evidence: PMID 8645003

52. 17alpha,21-dihydroxypregnenolone:oxygen oxidoreductase (11-hydroxylating) (MAR01950)
   2 H+ + O2 + 17alpha,21-dihydroxypregnenolone + 2 reduced ferredoxin => H2O + 11beta,17alpha,21-trihydroxypregnenolone + 2 oxidized ferredoxin  (cytosol)
   Genes: V3C99_012602

53. MAR02009
   11-deoxycorticosterone + H+ + NADPH + O2 => corticosterone + H2O + NADP+  (mitochondria)
   Genes: V3C99_012602
   Evidence: PMID 2592361, 1741400

54. MAR02010
   corticosterone + H+ + NADPH + O2 => H2O + NADP+ + 18-hydroxycorticosterone  (mitochondria)
   Genes: V3C99_012602
   Evidence: PMID 2592361, 2256920

55. MAR02011
   H+ + NADPH + O2 + 18-hydroxycorticosterone => aldosterone + 2 H2O + NADP+  (mitochondria)
   Genes: V3C99_012602
   Evidence: PMID 2592361, 2256920

56. 11-deoxycorticosterone,reduced ferredoxin:oxygen oxidoreductase (11-hydroxylating) (MAR01942)
   11-deoxycorticosterone + 2 H+ + O2 + 2 reduced ferredoxin => corticosterone + H2O + 2 oxidized ferredoxin  (cytosol)
   Genes: V3C99_012602

57. Hydroxylation of Androst-4-Ene-3, 17-Dione (MAR09937)
   4-androstene-3,17-dione + H+ + NADPH + O2 => H2O + NADP+ + 19-Hydroxyandrost-4-Ene-3,17-Dione  (cytosol)
   Genes: V3C99_012815 or V3C99_013232 or V3C99_013894 or V3C99_015041 or V3C99_015153
   Evidence: PMID 21962087

58. MAR07934
   11-deoxycorticosterone + H+ + NADPH + 2 O2 => aldosterone + 2 H2O + NADP+  (mitochondria)
   Genes: V3C99_012602